Nitrate reduction (assimilation) in Sphingobium jiangsuense

Class: Nitrogen metabolism. Proteins placed by automatic annotation (unreviewed entries).

Other members. Genes: GGR43_003704 (A0A7W6BJ55)
